Pathway: Sulfur relay system - Qingshengfaniella alkalisoli
KEGG pathway lit04122
Organism: Qingshengfaniella alkalisoli (Prokaryotes > Bacteria > Alphaproteobacteria > Qingshengfaniella)
Genes are placed on KEGG's reference pathway by orthology. The organism may not use every step.
Only part of this genome's gene assignments is listed here.
Class: Genetic Information Processing > Folding, sorting and degradation

[Interactions and regulation (reference wiring, genes placed by orthology)]
- moaD activates FPZ52_08715 [MOCS2B].

[Genes]
- mnmA (FPZ52_05895): tRNA-uridine 2-sulfurtransferase [K00566; EC 2.8.1.13]
- FPZ52_13560: sulfurtransferase [K01011; EC 2.8.1.1, 2.8.1.2]
- FPZ52_08715: molybdopterin synthase catalytic subunit [K03635; EC 2.8.1.12]
- moaD (FPZ52_08720): sulfur-carrier protein [K03636]
- moaC (FPZ52_06095): cyclic pyranopterin monophosphate synthase MoaC [K03637; EC 4.6.1.17]
- moaB (FPZ52_02315): molybdenum cofactor biosynthesis protein B [K03638; EC 2.7.7.75]
- moaA (FPZ52_07135): GTP 3',8-cyclase MoaA [K03639; EC 4.1.99.22]
- FPZ52_05740: sulfurtransferase TusA family protein [K04085; EC 2.8.1.-]
